MapMan bin: Protein homeostasis > protein quality control > ER Quality Control (ERQC) machinery > calnexin/calreticulin chaperone system > alpha-1,2 exomannosidase (MNL)
Species: Oryza alta
Database: MapMan bin assignment (PLAZA 5.0)
Identifier: 19.1.1.1.4
Parent bin: Protein homeostasis > protein quality control > ER Quality Control (ERQC) machinery > calnexin/calreticulin chaperone system

Genes assigned to this bin (4):
GWHGAZTO005309 GWHGAZTO020711 GWHGAZTO057652 GWHGAZTO072338
